MapMan bin: Vesicle trafficking > post-Golgi trafficking > clathrin coated vesicle (CCV) machinery > AP-3 cargo adaptor complex > small subunit sigma (AP3S)
Species: Acer truncatum
Database: MapMan bin assignment (PLAZA 5.0)
Identifier: 22.3.1.4.4
Parent bin: Vesicle trafficking > post-Golgi trafficking > clathrin coated vesicle (CCV) machinery > AP-3 cargo adaptor complex

Genes assigned to this bin (1):
- Atru.chr3.572
